Organism: Utricularia gibba
Source: MapMan bin assignment (PLAZA 5.0)

Genes assigned to this bin (2):
- unitig_27.g25012
- unitig_699.g19149

MapMan bin: RNA processing > pre-mRNA splicing > U2-type-intron-specific major spliceosome > U2 small nuclear ribonucleoprotein particle (snRNP) > splicing factor 3B complex > component SF3B6
Identifier: 16.2.1.2.4.6
Parent bin: RNA processing > pre-mRNA splicing > U2-type-intron-specific major spliceosome > U2 small nuclear ribonucleoprotein particle (snRNP) > splicing factor 3B complex
